One subsystem of AGORA2 Klebsiella pneumoniae ERR2221368, a genome-scale metabolic model of Klebsiella pneumoniae ERR2221368, version 2.01: 10 reactions and 9 genes.
Reactions are grouped by the subsystem they have in other AGORA2 strains.

reaction | equation | compartment | EC | gene rule | PMID
4-amino-5-hydroxymethyl-2-methylpyrimidine synthetase | 5-amino-1-(5-phospho-D-ribosyl)imidazole + H2O => 4-Amino-5-hydroxymethyl-2-methylpyrimidine + glycolaldehyde + 0.5 O2 + phosphate | cytoplasm | - | ERR2221368.contigs.RAST.CDS.3070 | -
hydroxymethylpyrimidine kinase (ATP) | 4-Amino-5-hydroxymethyl-2-methylpyrimidine + ATP => 4-Amino-2-methyl-5-phosphomethylpyrimidine + ADP + H+ | cytoplasm | 2.7.1.49 | ERR2221368.contigs.RAST.CDS.3908 | -
phosphomethylpyrimidine kinase | 4-Amino-2-methyl-5-phosphomethylpyrimidine + ATP => 2-Methyl-4-amino-5-hydroxymethylpyrimidine diphosphate + ADP | cytoplasm | 2.7.4.7 | ERR2221368.contigs.RAST.CDS.3908 | -
thiamine-phosphate diphosphorylase | 2-Methyl-4-amino-5-hydroxymethylpyrimidine diphosphate + 4-Methyl-5-(2-phosphoethyl)-thiazole + H+ => Diphosphate + Thiamin monophosphate | cytoplasm | 2.5.1.3 | ERR2221368.contigs.RAST.CDS.3071 | -
thiamine-phosphate kinase | ATP + Thiamin monophosphate => ADP + Thiamine diphosphate | cytoplasm | 2.7.4.16 | ERR2221368.contigs.RAST.CDS.1763 | -
4-amino-2-methyl-5-phosphomethylpyrimidine synthetase | 5-amino-1-(5-phospho-D-ribosyl)imidazole + H2O + NAD+ => 4-Amino-2-methyl-5-phosphomethylpyrimidine + 2 Formate + 3 H+ + NADH | cytoplasm | - | - | -
hydroxyethylthiazole kinase | 4-Methyl-5-(2-hydroxyethyl)-thiazole + ATP => 4-Methyl-5-(2-phosphoethyl)-thiazole + ADP + H+ | cytoplasm | 2.7.1.50 | ERR2221368.contigs.RAST.CDS.3909 | -
sarcosine:oxygen oxidoreductase (deaminating) | H2O + O2 + Sarcosine => glyoxylate + Hydrogen peroxide + methylammonium | cytoplasm | - | - | -
thiazole phosphate synthesis | ATP + L-cysteine + 1-deoxy-D-xylulose 5-phosphate + L-tyrosine => 4-Hydroxy-benzyl alcohol + 4-Methyl-5-(2-phosphoethyl)-thiazole + L-alanine + AMP + CO2 + H2O + H+ + Diphosphate | cytoplasm | - | unknown gene and ERR2221368.contigs.RAST.CDS.3072 and ERR2221368.contigs.RAST.CDS.3074 and unknown gene and ERR2221368.contigs.RAST.CDS.3073 and unknown gene | -
thiamine kinase | ATP + Thiamin => ADP + H+ + Thiamin monophosphate | cytoplasm | 2.7.1.89 | ERR2221368.contigs.RAST.CDS.3689 | -

Subsystem: Thiamine metabolism